Two-component system - Chlamydia psittaci 6BC
KEGG pathway chb02020
Organism: Chlamydia psittaci 6BC (Prokaryotes > Bacteria > Chlamydiota > Chlamydia)
Projected from a reference pathway through KEGG orthologs, so not all of it need apply to this organism.
Class: Environmental Information Processing > Signal transduction

Two-component signal transduction systems enable bacteria to sense, respond, and adapt to changes in their environment or in their intracellular state. Each two-component system consists of a sensor protein-histidine kinase (HK) and a response regulator (RR). In the prototypical two-component pathway, the sensor HK phosphorylates its own conserved His residue in response to a signal(s) in the environment. Subsequently, the phosphoryl group of HK is transferred onto a specific Asp residue on the RR. The activated RR can then effect changes in cellular physiology, often by regulating gene expression. Two-component pathways thus often enable cells to sense and respond to stimuli by inducing changes in transcription.

Interactions and regulation (reference wiring, genes placed by orthology):
D-Glucose 6-phosphate is linked to G5O_0090 [uhpC] (relation type not given).
Acetoacetate is linked to G5O_0182 [atoS] (relation type not given).
G5O_0182 [atoS] activates G5O_0180 [atoC] by phosphorylation.

Genes:
G5O_0822: serine protease, MucD [K04771; EC 3.4.21.107]
G5O_0464: RNA polymerase sigma factor, sigma-70 family [K02405]
G5O_0397: chromosomal replication initiator protein DnaA [K02313]
G5O_0509: chromosomal replication initiator protein DnaA [K02313]
G5O_0090: sugar phosphate sensor protein UhpC [K07783]
G5O_0182: sensor histidine kinase [K07710; EC 2.7.13.3]
G5O_0180: sigma-54 dependent response regulator [K07714]
rpoN (G5O_1038): RNA polymerase sigma-54 factor [K03092]
G5O_0524: cyclic nucleotide-binding domain protein, putative [K10914]
G5O_0706: cytochrome d oxidase, subunit I [K00425; EC 7.1.1.7]
cydB (G5O_0705): cytochrome d ubiquinol oxidase, subunit II [K00426; EC 7.1.1.7]
